Organism: Rattus norvegicus (translated from human by orthology)
Evidence: text mining, prediction, high-throughput screens or automatic expansion of pathway diagrams; not curated as such by hand

Text-mined or predicted regulation:
Transcription factors without a cited paper, each regulates transcription of [this gene product]: E2f2 [RegNetwork, TRED, DoRothEA confidence D]; Fos, Foxa1, Gata2 [PAZAR, DoRothEA confidence D]; Maff [ENCODE-proximal]

Target: A6IR94
Identifier: A6IR94